Lipoate biosynthesis in Marixanthomonas SCSIO 43207

Genome GCF_019904255.1 (Bacteroidota); 3 of 3 orthologous groups present.

- LipA, Lipoate synthase (COG0320; EC 2.8.1.8): INR76_RS01115 (WP_223108793.1, 290 aa)
  [[Fe-S] cluster scaffold protein carrying a second [4Fe-4S](2+) cluster] + N(6)-octanoyl-L-lysyl-[protein] + 2 oxidized [2Fe-2S]-[ferredoxin] + 2 S-adenosyl-L-methionine + 4 H(+) = [[Fe-S] cluster scaffold protein] + N(6)-[(R)-dihydrolipoyl]-L-lysyl-[protein] + 4 Fe(3+) + 2 hydrogen sulfide + 2 5'-deoxyadenosine + 2 L-methionine + 2 reduced [2Fe-2S]-[ferredoxin]
- LipB, Lipoate-protein ligase B (COG0321; EC 2.3.1.181): INR76_RS06840 (WP_223109908.1, 240 aa)
  octanoyl-[ACP] + L-lysyl-[protein] = N(6)-octanoyl-L-lysyl-[protein] + holo-[ACP] + H(+)
- LplA, Lipoate-protein ligase A (COG0095; EC 6.3.1.20): INR76_RS01220 (WP_223108822.1, 335 aa)
  L-lysyl-[lipoyl-carrier protein] + (R)-lipoate + ATP = N(6)-[(R)-lipoyl]-L-lysyl-[lipoyl-carrier protein] + AMP + diphosphate + H(+)
